Organism: Dioscorea dumetorum
Source: MapMan bin assignment (PLAZA 5.0)

Genes assigned to this bin (1):
- DDU256G0116

MapMan bin: RNA processing > organelle machinery > RNA modification > C-to-U RNA editing > PPR-type RNA editing factor activities > RNA editing factor (MEF26)
Identifier: 16.11.3.3.4.35
Parent bin: RNA processing > organelle machinery > RNA modification > C-to-U RNA editing > PPR-type RNA editing factor activities
